Organism: Flavobacterium commune. Proteins placed by automatic annotation (unreviewed entries).

Sub-pathway: S-adenosyl-L-methionine from L-methionine
Step 1 of 1: methionine adenosyltransferase (EC 2.5.1.6). Genes: metK (BIW12_04210, A0A1D9P819)
  L-methionine + ATP + H2O = S-adenosyl-L-methionine + phosphate + diphosphate [RHEA:21080]

Pathway: S-adenosyl-L-methionine biosynthesis (amino-acid biosynthesis) in Flavobacterium commune.
